EMBL GEMs Desulfomicrobium baculatum DSM 4028: Fatty acid activation
Organism: Desulfomicrobium baculatum DSM 4028
3 reactions and 3 genes.
The model file names no subsystems; reactions are grouped by the subsystem or pathway that their identifiers have in BiGG, VMH, KEGG or MetaCyc, so a group may be only a fragment of its pathway.

reaction | equation | compartment | EC | gene rule | PMID
Fatty acid  CoA ligase  hexadecanoate | ATP + CoA + Hexadecanoate (n-C16:0) -> AMP + Palmitoyl-CoA (n-C16:0CoA) + Diphosphate | cytosol | 6.2.1.3 | WP_012805613.1 or WP_015773795.1 or WP_015773873.1 | -
Fatty acid  CoA ligase  hexadecenoate | ATP + CoA + Hexadecenoate (n-C16:1) -> AMP + Hexadecenoyl-CoA (n-C16:1CoA) + Diphosphate | cytosol | - | WP_012805613.1 or WP_015773795.1 | -
Fatty acid  CoA ligase  octadecenoate | ATP + CoA + Octadecenoate (n-C18:1) -> AMP + Octadecenoyl-CoA (n-C18:1CoA) + Diphosphate | cytosol | - | WP_012805613.1 or WP_015773795.1 | -